One subsystem of Path2Models BMID000000142794, a genome-scale metabolic model of butyrate-producing bacterium SS3/4: 7 reactions and 8 genes.
The model assigns no subsystems; reactions are grouped by the KEGG pathway of their KEGG reaction, so a group may be only a fragment of its pathway. Arrows are two-way because the pipeline did not curate directions.

- D-xylulose 5-phosphate(2-) <-> D-ribulose 5-phosphate(2-) in the intracellular. D-Ribulose-5-phosphate 3-epimerase (EC 5.1.3.1), encoded by CK3_28620.
- H(+) + D-xylulose 5-phosphate(2-) + ADP <-> ATP + D-Xylulose in the intracellular. ATP:D-xylulose 5-phosphotransferase (EC 2.7.1.17), encoded by CK3_08560.
- 5-dehydro-4-deoxy-D-glucuronate <-> 3-deoxy-D-glycero-hexo-2,5-diulosonate in the intracellular. 5-Dehydro-4-deoxy-D-glucuronate ketol-isomerase (EC 5.3.1.17), encoded by CK3_23870.
- H(+) + NADH(2-) + 3-deoxy-D-glycero-hexo-2,5-diulosonate <-> 2-dehydro-3-deoxy-D-gluconate + NAD(+) in the intracellular. 2-Dehydro-3-deoxy-D-gluconate:NAD+ 5-oxidoreductase (EC 1.1.1.125, 1.1.1.127), encoded by CK3_01990.
- H2O + 2-dehydro-3-deoxy-D-gluconate <-> D-altronate in the intracellular. D-altronate hydro-lyase (2-dehydro-3-deoxy-D-gluconate-forming) (EC 4.2.1.7), encoded by CK3_04220 or CK3_17940.
- H(+) + NADH(2-) + D-Tagaturonate <-> D-altronate + NAD(+) in the intracellular. D-Altronate:NAD+ 3-oxidoreductase (EC 1.1.1.57, 1.1.1.58), encoded by CK3_04230.
- H2O + UDP-D-glucose(2-) + 2 NAD(+) <-> 3 H(+) + 2 NADH(2-) + UDP-alpha-D-glucuronate(3-) in the intracellular. UDP-glucose:NAD+ 6-oxidoreductase (EC 1.1.1.22), encoded by CK3_01150.

Subsystem: Pentose and glucuronate interconversions